Caprolactam degradation - Bradyrhizobium ontarionense
KEGG pathway boy00930
Organism: Bradyrhizobium ontarionense (Prokaryotes > Bacteria > Alphaproteobacteria > Bradyrhizobium)
Genes are placed on KEGG's reference pathway by orthology. The organism may not use every step.
Only part of this genome's gene assignments is listed here.
Class: Metabolism > Xenobiotics biodegradation and metabolism

[Reactions]
- epsilon-Caprolactone => 6-Hydroxyhexanoic acid. epsilon-Caprolactone + H2O <=> 6-Hydroxyhexanoic acid (R03751, EC 3.1.1.17). Catalysed by gluconolactonase: LQG66_00320.
- 5-Carboxy-2-pentenoyl-CoA => (3S)-3-Hydroxyadipyl-CoA. 5-Carboxy-2-pentenoyl-CoA + H2O <=> (3S)-3-Hydroxyadipyl-CoA (R06942, EC 4.2.1.17). Catalysed by enoyl-CoA hydratase: LQG66_11060; 3-hydroxyacyl-CoA dehydrogenase / enoyl-CoA hydratase / 3-hydroxybutyryl-CoA epimerase: LQG66_27455.
- (3S)-3-Hydroxyadipyl-CoA => 3-Oxoadipyl-CoA. (3S)-3-Hydroxyadipyl-CoA + NAD+ <=> 3-Oxoadipyl-CoA + NADH + H+ (R06941, EC 1.1.1.35). Catalysed by 3-hydroxyacyl-CoA dehydrogenase / enoyl-CoA hydratase / 3-hydroxybutyryl-CoA epimerase: LQG66_27455.
